# Protein homeostasis > proteolysis > metallopeptidase activities

Organism: Coffea canephora
Source: MapMan bin assignment (PLAZA 5.0)

Protein homeostasis > proteolysis > metallopeptidase activities > M3-class metalloprotease (3):
Cc11_g16440, Cc02_g04060, Cc07_g07930

Protein homeostasis > proteolysis > metallopeptidase activities > M8-class metalloprotease (Leishmanolysin) (1):
Cc10_g03360

Protein homeostasis > proteolysis > metallopeptidase activities > M10-class metalloprotease (Matrixin) (3):
Cc02_g24560, Cc08_g12330, Cc11_g14130

Protein homeostasis > proteolysis > metallopeptidase activities > M16 families (5):
Cc00_g10010, Cc01_g15280, Cc06_g10940, Cc06_g17050, Cc06_g17060

Protein homeostasis > proteolysis > metallopeptidase activities > M48 families (4):
Cc02_g03730, Cc02_g27570, Cc02_g38410, Cc07_g00800

Protein homeostasis > proteolysis > metallopeptidase activities > aminopeptidase activities (19):
Cc09_g02360, Cc11_g05200, Cc02_g09800, Cc08_g11020, Cc02_g24180, Cc04_g02290, Cc03_g16230, Cc06_g10900, Cc11_g10550, Cc06_g06300, Cc07_g05900, Cc08_g14920, Cc02_g00710, Cc04_g01550, Cc03_g16260, Cc10_g12030, Cc03_g13600, Cc11_g14190, Cc06_g14970

Protein homeostasis > proteolysis > metallopeptidase activities > carboxypeptidase activities (8):
- Cc10_g15280
- Cc06_g07060
- Cc06_g10580
- Cc00_g13520
- Cc00_g07920
- Cc02_g11330
- Cc10_g14360
- Cc10_g00670

Protein homeostasis > proteolysis > metallopeptidase activities > FtsH endopeptidase activities (9):
- Cc01_g13940
- Cc02_g01810
- Cc01_g13140
- Cc06_g02500
- Cc08_g10720
- Cc07_g00470
- Cc10_g00780
- Cc07_g12510
- Cc05_g08640

Identifier: 19.4.5
Parent bin: Protein homeostasis > proteolysis
Child terms with annotated genes: Protein homeostasis > proteolysis > metallopeptidase activities > M3-class metalloprotease (3); Protein homeostasis > proteolysis > metallopeptidase activities > M8-class metalloprotease (Leishmanolysin) (1); Protein homeostasis > proteolysis > metallopeptidase activities > M10-class metalloprotease (Matrixin) (3); Protein homeostasis > proteolysis > metallopeptidase activities > M16 families (5); Protein homeostasis > proteolysis > metallopeptidase activities > M48 families (4); Protein homeostasis > proteolysis > metallopeptidase activities > aminopeptidase activities (19); Protein homeostasis > proteolysis > metallopeptidase activities > carboxypeptidase activities (8); Protein homeostasis > proteolysis > metallopeptidase activities > FtsH endopeptidase activities (9)
